Target: Isca1
Organism: Mus musculus (translated from human by orthology)
Identifier: Q9D924
Protein name: Iron-sulfur cluster assembly 1 homolog, mitochondrial

Regulation collected from pathway and interaction resources:
Binding partners, no direction known: Isca2 [HINT, IntAct; PMID 25347204, 33961781]